GDP-L-fucose biosynthesis via de novo pathway in Fundulus heteroclitus

Class: Nucleotide-sugar biosynthesis. Proteins placed by automatic annotation (unreviewed entries).

Sub-pathway: GDP-L-fucose from GDP-alpha-D-mannose
Step 1 of 2: GDP-mannose 4,6-dehydratase (EC 4.2.1.47). Genes: ENSFHEG00000007458.1 (A0A3Q2QF03)
  GDP-alpha-D-mannose = GDP-4-dehydro-alpha-D-rhamnose + H2O [RHEA:23820]

Not placed at a step:
Other members. Genes: ENSFHEG00000007534.1 (A0A146ZXV6)
